Pathway: Fructose and mannose metabolism - Flavobacterium sangjuense
KEGG pathway fsn00051
Organism: Flavobacterium sangjuense (Prokaryotes > Bacteria > Bacteroidota > Flavobacterium)
Genes are placed on KEGG's reference pathway by orthology. The organism may not use every step.
Class: Metabolism > Carbohydrate metabolism

GDP-Man biosynthesis, Fru-6P => GDP-Man (module M01000, complete in this genome)
1. D-Fructose 6-phosphate <=> D-Mannose 6-phosphate. D-Mannose 6-phosphate <=> D-Fructose 6-phosphate (R00772, EC 5.3.1.8). Catalysed by mannose-6-phosphate isomerase: manA (GS03_01450).
2. D-Mannose 6-phosphate <=> D-Mannose 1-phosphate (R01818, EC 5.4.2.8). Catalysed by phosphomannomutase: algC (GS03_01258).
3. D-Mannose 1-phosphate => GDP-mannose. GTP + D-Mannose 1-phosphate <=> Diphosphate + GDP-mannose (R00885, EC 2.7.7.13). Catalysed by mannose-1-phosphate guanylyltransferase: algA (GS03_01141).

Further reactions
* D-Fructose 6-phosphate => D-Fructose 1,6-bisphosphate. ATP + D-Fructose 6-phosphate <=> ADP + D-Fructose 1,6-bisphosphate (R00756, EC 2.7.1.11). Catalysed by 6-phosphofructokinase 1: pfkA (GS03_01751).
* D-Fructose 1,6-bisphosphate => D-Fructose 6-phosphate. D-Fructose 1,6-bisphosphate + H2O <=> D-Fructose 6-phosphate + Orthophosphate (R00762, EC 3.1.3.11). Catalysed by fructose-1,6-bisphosphatase I: fbp (GS03_00402).
* D-Fructose 1,6-bisphosphate <=> D-Glyceraldehyde 3-phosphate. D-Fructose 1,6-bisphosphate <=> Glycerone phosphate + D-Glyceraldehyde 3-phosphate (R01068, EC 4.1.2.13). Catalysed by fructose-bisphosphate aldolase, class II: fbaA (GS03_00998).
* D-Glyceraldehyde 3-phosphate <=> Glycerone phosphate (R01015, EC 5.3.1.1). Catalysed by triosephosphate isomerase (TIM): tpiA (GS03_01289).
* D-Fructose 1-phosphate <=> Glycerone phosphate + D-Glyceraldehyde (R02568, EC 4.1.2.13). Catalysed by fructose-bisphosphate aldolase, class II: fbaA.
* Fructan => D-Fructose. Fructan(n+1) + H2O <=> D-Fructose + Fructan(n) (R00879, EC 3.2.1.80). Catalysed by fructan beta-fructosidase: sacC (GS03_00816).
* D-Allose 6-phosphate <=> D-Allulose 6-phosphate (R09030, EC 5.3.1.6). Catalysed by ribose 5-phosphate isomerase B: rpiB (GS03_00593).

Modules complete in this genome
* GDP-Man biosynthesis, Fru-6P => GDP-Man (M01000)
